Pathway: Terpenoid backbone biosynthesis - Agrococcus phoenicis
KEGG pathway aphn00900
Organism: Agrococcus phoenicis (Prokaryotes > Bacteria > Actinomycetota > Agrococcus)
Derived from the reference map by orthology, which does not show that the pathway is active here.
Only part of this genome's gene assignments is listed here.
Class: Metabolism > Metabolism of terpenoids and polyketides

Terpenoids, also known as isoprenoids, are a large class of natural products consisting of isoprene (C5) units. There are two biosynthetic pathways, the mevalonate pathway and the non-mevalonate pathway or the MEP/DOXP pathway, for the terpenoid building blocks: isopentenyl diphosphate (IPP) and dimethylallyl diphosphate (DMAPP). The action of prenyltransferases then generates higher-order building blocks: geranyl diphosphate (GPP), farsenyl diphosphate (FPP), and geranylgeranyl diphosphate (GGPP), which are the precursors of monoterpenoids (C10), sesquiterpenoids (C15), and diterpenoids (C20), respectively. Condensation of these building blocks gives rise to the precursors of sterols (C30) and carotenoids (C40). The MEP/DOXP pathway is absent in higher animals and fungi, but in green plants the MEP/DOXP and mevalonate pathways co-exist in separate cellular compartments. The MEP/DOXP pathway, operating in the plastids, is responsible for the formation of essential oil monoterpenes and linalyl acetate, some sesquiterpenes, diterpenes, and carotenoids and phytol. The mevalonate pathway, operating in the cytosol, gives rise to triterpenes, sterols, and most sesquiterpenes.

Reactions
2-C-Methyl-D-erythritol 2,4-cyclodiphosphate => 1-Hydroxy-2-methyl-2-butenyl 4-diphosphate. 2-C-Methyl-D-erythritol 2,4-cyclodiphosphate + 2 Reduced ferredoxin <=> 1-Hydroxy-2-methyl-2-butenyl 4-diphosphate + H2O + 2 Oxidized ferredoxin (R08689, EC 1.17.7.1). Catalysed by (E)-4-hydroxy-3-methylbut-2-enyl-diphosphate synthase: ispG (AA0Z99_07415).
2-C-Methyl-D-erythritol 2,4-cyclodiphosphate => 1-Hydroxy-2-methyl-2-butenyl 4-diphosphate. 1-Hydroxy-2-methyl-2-butenyl 4-diphosphate + H2O + Oxidized flavodoxin <=> 2-C-Methyl-D-erythritol 2,4-cyclodiphosphate + Reduced flavodoxin (R10859, EC 1.17.7.3). Catalysed by (E)-4-hydroxy-3-methylbut-2-enyl-diphosphate synthase: ispG.
